# Photosynthesis > calvin cycle > phosphoribulokinase

Organism: Erigeron canadensis
Source: MapMan bin assignment (PLAZA 5.0)

Genes assigned to this bin (2):
- ECA233G1784
- ECA240G0263

Identifier: 1.2.11
Parent bin: Photosynthesis > calvin cycle
